Urate degradation in Amycolatopsis japonica

Class: Purine metabolism. Proteins placed by automatic annotation (unreviewed entries).

Sub-pathway: (S)-allantoin from urate
Step 1 of 3: factor independent urate hydroxylase (EC 1.7.3.3). Genes: uox (AJAP_09695, A0A075UL07)
  urate + O2 + H2O = 5-hydroxyisourate + H2O2 [RHEA:21368]
